# GnRH secretion - Myotis myotis (greater mouse-eared bat)
KEGG pathway mmyo04929
Organism: Myotis myotis (greater mouse-eared bat) (Eukaryotes > Animals > Mammals > Chiroptera)
Derived from the reference map by orthology, which does not show that the pathway is active here.
Class: Organismal Systems > Endocrine system

Hypothalamic gonadotropin-releasing hormone (GnRH) neurons are key regulators of reproduction. They release GnRH into the portal circulation. In turn, GnRH stimulates the pituitary gland to secrete follicle-stimulating hormone and luteinizing hormone (LH) to regulate gonadal functions. Gonadal steroids provide feedback to regulate GnRH release. GnRH neurons express the kisspeptin receptor, GPR 54, and kisspeptins potently stimulate the release of GnRH by depolarising and inducing sustained action potential firing in GnRH neurons. It is also demonstrated that Kisspeptin-GPR54 system positively regulates the GnRH expression  with a time course consistent with activation of Akt and MAP kinase signaling pathways.

## Interactions and regulation (reference wiring, genes placed by orthology)
* Key: -> activation, -| inhibition, => induced expression, =| repressed expression, --- binding, -+- dissociation, ..> indirect effect, -/- lost interaction, ... state change.
* CACNA1G/CACNA1H/CACNA1I is linked to TRPC1/TRPC4/TRPC5 (relation type not given)
* GABBR2/GABBR1 is linked to KCNJ11 group (KCNJ11, KCNJ3, KCNJ6, KCNJ9, KCNJ5) (relation type not given)
* Estradiol-17beta is linked to KISS1 (relation type not given)
* KISS1 is linked to KISS1R (relation type not given)
* KISS1R is linked to GNAQ/GNA11, PIK3R1 group (PIK3R1, PIK3R2, PIK3CD, PIK3CB, PIK3CA, 118675217 [PIK3R1_2_3]) and ARRB2/ARRB1 (relation type not given)
* GNAQ/GNA11 is linked to PLCB2 group (PLCB2, PLCB1, PLCB4, PLCB3) (relation type not given)
* PLCB2 group is linked to Diacylglycerol and D-myo-Inositol 1,4,5-trisphosphate (relation type not given)
* Diacylglycerol is linked to PRKCA/PRKCB/PRKCG, TRPC1/TRPC4/TRPC5 and KCNJ11 group (relation type not given)
* PRKCA/PRKCB/PRKCG is linked to HRAS/KRAS/NRAS and KCNN1 group (KCNN1, KCNN2, KCNN3, KCNN4) (relation type not given)
* HRAS/KRAS/NRAS is linked to RAF1 (relation type not given)
* RAF1 is linked to MAP2K1/MAP2K2 (relation type not given)
* MAP2K1/MAP2K2 is linked to MAPK1/MAPK3 (relation type not given)
* MAPK1/MAPK3 is linked to GNRH1/118662459 [GNRH] (relation type not given)
* D-myo-Inositol 1,4,5-trisphosphate is linked to ITPR1/ITPR2/ITPR3 (relation type not given)
* ITPR1/ITPR2/ITPR3 is linked to Calcium cation (relation type not given)
* Calcium cation is linked to PRKCA/PRKCB/PRKCG (relation type not given)
* ARRB2/ARRB1 is linked to MAPK1/MAPK3 (relation type not given)
* PIK3R1 group is linked to AKT3/AKT1/AKT2 (relation type not given)
* AKT3/AKT1/AKT2 is linked to GNRH1/118662459 [GNRH] (relation type not given)
* Testosterone is linked to KISS1 (relation type not given)
* Estradiol-17beta is linked to ESR2 and GPER1 (relation type not given)
* ESR2 is linked to CACNA1G, CACNA1H and CACNA1I (relation type not given)

## Genes
* KISS1 (118672942): LOW QUALITY PROTEIN: metastasis-suppressor KiSS-1 [K23140]
* KISS1R (118659157): LOW QUALITY PROTEIN: kiSS-1 receptor [K08374]
* GNAQ (118667437): guanine nucleotide-binding protein G(q) subunit alpha [K04634]
* GNA11 (118658361): guanine nucleotide-binding protein subunit alpha-11 [K04635]
* PLCB2 (118649794): 1-phosphatidylinositol 4,5-bisphosphate phosphodiesterase beta-2 isoform X1 [K05858; EC 3.1.4.11]
* PLCB1 (118663015): 1-phosphatidylinositol 4,5-bisphosphate phosphodiesterase beta-1 isoform X1 [K05858; EC 3.1.4.11]
* PLCB4 (118663147): 1-phosphatidylinositol 4,5-bisphosphate phosphodiesterase beta-4 isoform X1 [K05858; EC 3.1.4.11]
* PLCB3 (118665361): 1-phosphatidylinositol 4,5-bisphosphate phosphodiesterase beta-3 [K05858; EC 3.1.4.11]
* PRKCA (118671569): protein kinase C alpha type isoform X1 [K02677; EC 2.7.11.13]
* PRKCB (118655815): protein kinase C beta type isoform X1 [K19662; EC 2.7.11.13]
* PRKCG (118660957): protein kinase C gamma type [K19663; EC 2.7.11.13]
* ITPR1 (118668410): inositol 1,4,5-trisphosphate receptor type 1 isoform X1 [K04958]
* ITPR2 (118652119): inositol 1,4,5-trisphosphate receptor type 2 isoform X1 [K04959]
* ITPR3 (118679657): inositol 1,4,5-trisphosphate receptor type 3 isoform X1 [K04960]
* HCN1 (118657055): potassium/sodium hyperpolarization-activated cyclic nucleotide-gated channel 1 [K04954]
* HCN2 (118658358): potassium/sodium hyperpolarization-activated cyclic nucleotide-gated channel 2 [K04955]
* HCN3 (118673207): potassium/sodium hyperpolarization-activated cyclic nucleotide-gated channel 3 [K04956]
* CACNA1G (118671751): voltage-dependent T-type calcium channel subunit alpha-1G isoform X1 [K04854]
* CACNA1H (118652918): voltage-dependent T-type calcium channel subunit alpha-1H isoform X1 [K04855]
* CACNA1I (118651799): voltage-dependent T-type calcium channel subunit alpha-1I [K04856]
* TRPC1 (118676003): short transient receptor potential channel 1 isoform X1 [K04964]
* TRPC4 (118650517): short transient receptor potential channel 4 [K04967]
* TRPC5 (118654619): short transient receptor potential channel 5 [K04968]
* KCNJ11 (118664885): ATP-sensitive inward rectifier potassium channel 11 [K05004]
* KCNJ3 (118662127): G protein-activated inward rectifier potassium channel 1 isoform X1 [K04997]
* KCNJ6 (118675034): G protein-activated inward rectifier potassium channel 2 [K05000]
* KCNJ9 (118673633): G protein-activated inward rectifier potassium channel 3 [K05002]
* KCNJ5 (118678506): G protein-activated inward rectifier potassium channel 4 isoform X1 [K04999]
* GABBR2 (118667267): gamma-aminobutyric acid type B receptor subunit 2 [K04615]
* GABBR1 (118659648): gamma-aminobutyric acid type B receptor subunit 1 isoform X1 [K04615]
* KCNN1 (118658071): small conductance calcium-activated potassium channel protein 1 isoform X1 [K04942]
* KCNN2 (118656781): small conductance calcium-activated potassium channel protein 2 isoform X1 [K04943]
* KCNN3 (118673419): small conductance calcium-activated potassium channel protein 3 isoform X1 [K04944]
* KCNN4 (118674466): intermediate conductance calcium-activated potassium channel protein 4 isoform X1 [K04945]
* CACNA1S (118678862): voltage-dependent L-type calcium channel subunit alpha-1S isoform X1 [K04857]
* CACNA1C (118652154): voltage-dependent L-type calcium channel subunit alpha-1C isoform X1 [K04850]
* CACNA1D (118667975): LOW QUALITY PROTEIN: voltage-dependent L-type calcium channel subunit alpha-1D [K04851]
* CACNA1F (118654729): voltage-dependent L-type calcium channel subunit alpha-1F isoform X1 [K04853]
* ARRB2 (118671946): beta-arrestin-2 isoform X1 [K04439]
* ARRB1 (118664634): beta-arrestin-1 isoform X1 [K04439]
* HRAS (118648965): GTPase HRas isoform X1 [K02833]
* KRAS (118649554): GTPase KRas isoform X1 [K07827]
* NRAS (118672986): GTPase NRas [K07828]
* RAF1 (118668076): RAF proto-oncogene serine/threonine-protein kinase isoform X1 [K04366; EC 2.7.11.1]
* MAP2K1 (118654213): dual specificity mitogen-activated protein kinase kinase 1 isoform X1 [K04368; EC 2.7.12.2]
* MAP2K2 (118657986): dual specificity mitogen-activated protein kinase kinase 2 isoform X1 [K04369; EC 2.7.12.2]
* MAPK1 (118678650): mitogen-activated protein kinase 1 isoform X1 [K04371; EC 2.7.11.24]
* MAPK3 (118656605): mitogen-activated protein kinase 3 [K04371; EC 2.7.11.24]
* 118675217: phosphatidylinositol 3-kinase regulatory subunit gamma isoform X1 [K02649]
* PIK3R1 (118656203): phosphatidylinositol 3-kinase regulatory subunit alpha isoform X1 [K02649]
* PIK3R2 (118657573): phosphatidylinositol 3-kinase regulatory subunit beta isoform X1 [K02649]
* PIK3CD (118677590): phosphatidylinositol 4,5-bisphosphate 3-kinase catalytic subunit delta isoform isoform X1 [K00922; EC 2.7.1.153]
* PIK3CB (118668125): phosphatidylinositol 4,5-bisphosphate 3-kinase catalytic subunit beta isoform isoform X1 [K00922; EC 2.7.1.153]
* PIK3CA (118675045): phosphatidylinositol 4,5-bisphosphate 3-kinase catalytic subunit alpha isoform isoform X1 [K00922; EC 2.7.1.153]
* AKT3 (118678909): RAC-gamma serine/threonine-protein kinase isoform X1 [K04456; EC 2.7.11.1]
* AKT1 (118655031): RAC-alpha serine/threonine-protein kinase isoform X1 [K04456; EC 2.7.11.1]
* AKT2 (118674834): RAC-beta serine/threonine-protein kinase [K04456; EC 2.7.11.1]
* GNRH1 (118658895): progonadoliberin-1 [K05252]
* 118662459: LOW QUALITY PROTEIN: progonadoliberin-2 [K05252]
* ESR2 (118664766): estrogen receptor beta [K08551]
* GPER1 (118659230): G-protein coupled estrogen receptor 1 [K04246]
* 118655448: lutropin subunit beta [K08521]
* SPP1 (118671281): osteopontin [K06250]
* CGA (118660297): glycoprotein hormones alpha chain [K08522]

## Compounds on the reference map, across all species
Calcium cation; Diacylglycerol; Potassium cation; 4-Aminobutanoate; Testosterone; Estradiol-17beta; D-myo-Inositol 1,4,5-trisphosphate; Sodium cation; 1-Phosphatidyl-D-myo-inositol 4,5-bisphosphate

## Related pathways
* MAPK signaling pathway; Calcium signaling pathway; PI3K-Akt signaling pathway; GnRH signaling pathway; Ovarian steroidogenesis; Estrogen signaling pathway
